Organism: Arabidopsis thaliana
Source: MapMan bin assignment (PLAZA 5.0)

Genes assigned to this bin (1):
- AT2G26500 (cytochrome b6f complex subunit (petM))

MapMan bin: Photosynthesis > photophosphorylation > cytochrome b6/f complex > component PetM/VII
Identifier: 1.1.2.7
Parent bin: Photosynthesis > photophosphorylation > cytochrome b6/f complex
